Organism: Marchantia polymorpha
Source: MapMan bin assignment (MapMan store resource 538)

Genes assigned to this bin (1):
- mapoly0043s0055

MapMan bin: RNA biosynthesis > RNA polymerase II-dependent transcription > transcription co-activation > SAGA complex > HAT histone acetyltransferase module > component ADA3
Identifier: 15.3.4.3.1.3
Parent bin: RNA biosynthesis > RNA polymerase II-dependent transcription > transcription co-activation > SAGA complex > HAT histone acetyltransferase module
